model_violacein_fad (27410/group-assignment-2021-group_1_vibrio_natriegens_2021): Folate Metabolism
Organism: Vibrio natriegens NBRC 15636 = ATCC 14048 = DSM 759
11 reactions and 14 genes.
The model file names no subsystems; reactions are grouped by the subsystem or pathway that their identifiers have in BiGG, VMH, KEGG or MetaCyc, so a group may be only a fragment of its pathway.

reaction | equation | compartment | EC | gene rule | PMID
AKP1: Alkaline phosphatase  Dihydroneopterin | 2-Amino-4-hydroxy-6-(erythro-1,2,3-trihydroxypropyl)dihydropteridine triphosphate + 3 H2O => Dihydroneopterin + 2 H+ + 3 Phosphate | cytosol | 3.1.3.1 | WP_020334555.1 | -
GCALDD: Glycolaldehyde dehydrogenase | Glycolaldehyde + H2O + NAD+ => Glycolate + 2 H+ + NADH | cytosol | 1.2.1.21 | WP_020335441.1 | -
FOMETRi: Aminomethyltransferase | 5-Formyltetrahydrofolate + H+ => H2O + 5,10-Methenyltetrahydrofolate | cytosol | 2.1.2.10 | WP_020333987.1 | -
MTHFC: Methenyltetrahydrofolate cyclohydrolase | H2O + 5,10-Methenyltetrahydrofolate <=> 10-Formyltetrahydrofolate + H+ | cytosol | 3.5.4.9 | WP_014231181.1 or WP_020334925.1 | -
FTHFD: Formyltetrahydrofolate deformylase | 10-Formyltetrahydrofolate + H2O => Formate + H+ + 5,6,7,8-Tetrahydrofolate | cytosol | 3.5.1.10 | WP_014231166.1 or WP_020335221.1 | -
FTHFLi: Formate-tetrahydrofolate ligase | ATP + Formate + 5,6,7,8-Tetrahydrofolate => 10-Formyltetrahydrofolate + ADP + Phosphate | cytosol | 6.3.4.3 | WP_020334925.1 | -
GLYCL: Glycine Cleavage System | Glycine + NAD+ + 5,6,7,8-Tetrahydrofolate => CO2 + 5,10-Methylenetetrahydrofolate + NADH + Ammonium | cytosol | 2.1.2.10 | WP_020334947.1 or WP_020336079.1 or (WP_014232944.1 and WP_014234303.1 and WP_020334947.1) or (WP_014234303.1 and WP_020334947.1 and WP_020336079.1) or (WP_020334943.1 and WP_020334947.1 and WP_020336079.1) | -
MTHFD: Methylenetetrahydrofolate dehydrogenase (NADP) | 5,10-Methylenetetrahydrofolate + NADP+ <=> 5,10-Methenyltetrahydrofolate + NADPH | cytosol | 1.5.1.5 | WP_014231181.1 or WP_020334925.1 | -
THFAT: Tetrahydrofolate aminomethyltransferase | H2O + 5,10-Methenyltetrahydrofolate => 5-Formyltetrahydrofolate + H+ | cytosol | 2.1.2.10 | WP_020333718.1 | -
MTHFR2: 5,10-methylenetetrahydrofolate reductase (NADH) | 2 H+ + 5,10-Methylenetetrahydrofolate + NADH => 5-Methyltetrahydrofolate + NAD+ | cytosol | 1.5.1.20 | WP_014233163.1 | -
MTHFR2_1: 5,10-methylenetetrahydrofolate reductase (NADH) | H+ + 5,10-Methylenetetrahydrofolate + NADH => 5-Methyltetrahydrofolate + NAD+ | cytosol | 1.5.1.20 | WP_014233163.1 | -

Genes: WP_020334555.1, WP_020333987.1, WP_014231166.1, WP_020335221.1, WP_020334925.1, WP_020335441.1, WP_020334947.1, WP_020336079.1, WP_014232944.1, WP_014234303.1, WP_020334943.1, WP_014231181.1, WP_014233163.1, WP_020333718.1